spermidine biosynthesis I

Organism: Beta vulgaris subsp. vulgaris
Source: SugarbeetCyc enzyme list, placed on PMN pathways by enzyme name (computationally predicted pathway/genome database)

Identifier: BSUBPOLYAMSYN-PWY
Synonyms: arginine degradation to spermidine; spermidine biosynthesis
Pathway class: Spermidine Biosynthesis
Part of: L-methionine salvage cycle I (bacteria and plants); superpathway of polyamine biosynthesis II; superpathway of polyamine biosynthesis
Linked pathways: putrescine -> putrescine biosynthesis I -> putrescine biosynthesis III; S-adenosyl-L-methionine -> S-adenosyl-L-methionine biosynthesis
Evidence in the reference record: experimental

Summary (from the reference record of this pathway):
General Information: The polyamines (the most common of which are putrescine, spermidine and spermine) are a group of positively charged organic polycations that are involved in many biological processes, including binding to nucleic acids, stabilizing membranes, and stimulating several enzymes. In plants, polyamines have been involved in senescence and morphogenesis [PMID 11537482]. Their specific molecular functions in vivo are however not yet fully understood. putrescine and spermidine are found in all life forms, and spermine is found mostly in eukaryotes. spermidine is formed by the addition of a propylamine moiety to putrescine, catalyzed by an aminopropyltransferase termed spermidine synthase. The propylamine group is transferred from S-adenosyl 3-(methylthio)propylamine, which is produced by the action of the pyruvoyl-containing enzyme adenosylmethionine decarboxylase. The other product of the aminopropyltransferase reaction is S-methyl-5'-thioadenosine (MTA), which is recycled back to L-methionine.

Reaction steps:
1. S-adenosyl-L-methionine + H+ => S-adenosyl 3-(methylsulfanyl)propylamine + CO2 (EC 4.1.1.50; SAMDECARB-RXN)
   enzyme: S-adenosylmethionine decarboxylase, encoded by BV8_191820_TKXD, BV8_191830_HADG, BV2_025950_TGNW, BV6_140590_RQDW
2. putrescine + S-adenosyl 3-(methylsulfanyl)propylamine => H+ + spermidine + S-methyl-5'-thioadenosine (EC 2.5.1.16; SPERMIDINESYN-RXN)
   enzyme: spermidine synthase, encoded by BV5_117910_KMEW, BV6_149100_XDDZ

Genes (6): BV8_191820_TKXD, BV8_191830_HADG, BV2_025950_TGNW, BV6_140590_RQDW, BV5_117910_KMEW, BV6_149100_XDDZ
